Osmoregulated periplasmic glucan (OPG) biosynthesis in Limimaricola soesokkakensis

Class: Glycan metabolism. Proteins placed by automatic annotation (unreviewed entries).

Other members. Genes: CLV79_102221 (A0A1X6YWV0)
